L-isoleucine biosynthesis in Sphingorhabdus contaminans

Class: Amino-acid biosynthesis. Proteins placed by automatic annotation (unreviewed entries).

Sub-pathway: L-isoleucine from 2-oxobutanoate
Step 1 of 4: acetolactate synthase (EC 2.2.1.6). Genes: FOM92_05025 (A0A553WJB5), ilvN (FOM92_05030, A0A553WJF1)
  2 pyruvate + H(+) = (2S)-2-acetolactate + CO2 [RHEA:25249]
Step 2 of 4: ketol-acid reductoisomerase (NADP(+)) (EC 1.1.1.86); ketol-acid reductoisomerase [NAD(P)(+)] (EC 1.1.1.383). Genes: ilvC (FOM92_05035, A0A553WJ94)
  (2R)-2,3-dihydroxy-3-methylbutanoate + NADP(+) = (2S)-2-acetolactate + NADPH + H(+) [RHEA:22068]
  (2R,3R)-2,3-dihydroxy-3-methylpentanoate + NADP(+) = (S)-2-ethyl-2-hydroxy-3-oxobutanoate + NADPH + H(+) [RHEA:13493]
Step 3 of 4: dihydroxy-acid dehydratase (EC 4.2.1.9). Genes: ilvD (FOM92_04350, A0A553WIX4)
  (2R)-2,3-dihydroxy-3-methylbutanoate = 3-methyl-2-oxobutanoate + H2O [RHEA:24809]
  (2R,3R)-2,3-dihydroxy-3-methylpentanoate = (S)-3-methyl-2-oxopentanoate + H2O [RHEA:27694]
Step 4 of 4: branched-chain-amino-acid transaminase (EC 2.6.1.42). Genes: FOM92_01705 (A0A553WHL0)
  L-isoleucine + 2-oxoglutarate = (S)-3-methyl-2-oxopentanoate + L-glutamate [RHEA:24801]
  L-valine + 2-oxoglutarate = 3-methyl-2-oxobutanoate + L-glutamate [RHEA:24813]
  L-leucine + 2-oxoglutarate = 4-methyl-2-oxopentanoate + L-glutamate [RHEA:18321]
